A KEGG organism pathway
Organism: Natronomonas pharaonis (Prokaryotes > Archaea > Methanobacteriota > Natronomonas)
The steps and any description are KEGG's general ones. This genome's genes are matched to them by orthology.

## Genes
* ppiA (NP_3056A): peptidyl-prolyl cis-trans isomerase A (cyclophilin A) [K03767; EC 5.2.1.8]

This pathway is Cationic antimicrobial peptide (CAMP) resistance - Natronomonas pharaonis.
KEGG pathway nph01503
Class: Human Diseases > Drug resistance: antimicrobial
